Organism: Quercus lobata
Source: ValleyoakCyc enzyme list, placed on PMN pathways by enzyme name (computationally predicted pathway/genome database)

Reactions in order:
1. choline + ATP => H+ + phosphocholine + ADP (EC 2.7.1.32)
   no enzyme is linked to this step in the database
2. H+ + phosphocholine + CTP => CDP-choline + diphosphate (EC 2.7.7.15)
   enzyme: CTP:phosphocholine cytidylyltransferase, encoded by QL04P062702, QL04P062712, QL11P012727
3. a 1,2-diacyl-sn-glycerol + CDP-choline => a phosphatidylcholine + CMP + H+ (EC 2.7.8.2)
   enzyme: diacylglycerol cholinephosphotransferase, encoded by QL05P029813, QL11P007130, QL03P046607, QL03P046619, QL03P046635, QL03P052981

Genes (9): QL04P062702, QL04P062712, QL11P012727, QL05P029813, QL11P007130, QL03P046607, QL03P046619, QL03P046635, QL03P052981

This is the pathway phosphatidylcholine biosynthesis I

Identifier: PWY3O-450
Synonyms: CDP-choline pathway; Kennedy pathway
Pathway class: Phosphatidylcholine Biosynthesis
Evidence in the reference record: author statement, computational
References: PMID 16807089

Summary (from the reference record of this pathway):
General Background Phosphatidylcholine is one of the major constituents of membrane phospholipids in eukaryotes (see superpathway of phospholipid biosynthesis II (plants)). It is also present in the membranes of some bacteria. The phosphatidylcholine biosynthetic pathways vary among different organisms. At least four alternative routes have been reported in plants (see 1-4 below, [PMID 16666397, 16666464, 11115895, 7998981, 15147879]). Additional routes were reported in animals and yeast (see 1 and 5 below, [PMID 438165, 16246068] and reviewed in [PMID 18204095, 17010666]) and bacteria (see 1, 5 and 6 below, [PMID 10858449, 14756787] and reviewed in [PMID 14663079, 20656373]). 1) The first pathway (depicted here) is a branch of the Kennedy pathway for the de novo biosynthesis of phosphatidylethanolamine (a phosphatidylethanolamine) and phosphatidylcholine (a phosphatidylcholine) in eukaryotes (reviewed in [PMID 20503434]) (see also phosphatidylethanolamine biosynthesis II). 2) The second pathway (phosphatidylcholine biosynthesis II) depends on three consecutive N-methylation steps that are carried out on phospho-bases, phosphoethanolamine, phospho-N-methylethanolamine, and phospho-N-dimethylethanolamine. 3) The third pathway (phosphatidylcholine biosynthesis III) depends on an initial N-methylation with phospho-base phosphoethanolamine, and followed by two downstream N-methylations on phosphatidyl-bases, phosphatidyl-N-methylethanolamine and phosphatidyl-N-dimethylethanolamine. In plants, phosphatidyl-N-methylethanolamine is believed to be derived from CDP-methylethanolamine, whereas in animals, it is a direct methylation product from phosphatidylethanolamine [PMID 438165]. 4) The fourth pathway (phosphatidylcholine biosynthesis IV) depends on two N-methylations with phospho-base phosphoethanolamine and phospho-N-methylethanolamine, followed by a downstream N-methylation on phosphatidyl-base phosphatidyl-N-dimethylethanolamine. 5) The fifth pathway (phosphatidylcholine biosynthesis V) depends on the direct conversion of the phosphatidyl-base phosphatidylethanolamine to phosphatidylcholine by successive methylations. 6) The sixth pathway (phosphatidylcholine biosynthesis VI) involves a one-step direct condensation of choline with CDP-diacylglycerol to form phosphatidylcholine by the bacterial enzyme phosphatidylcholine synthase (EC 2.7.8.24). About This Pathway This pathway depends on choline kinase and on the availability of choline. Animals obtain choline, an essential nutrient, primarily from the diet. They can also produce choline by conversion of phosphatidylethanolamine to phosphatidylcholine (see 5 above) followed by catabolism of phosphatidylcholine to choline (see pathway phospholipases) (reviewed in [PMID 18204095]). The yeast Saccharomyces cerevisiae also utilizes the pathway shown here, although the methylation pathway shown in phosphatidylcholine biosynthesis V is its primary pathway. In the pathway shown here, either exogenous choline is taken up by active transport, or endogenous choline can be obtained from phosphatidylcholine turnover (reviewed in [PMID 17010666, 16246068]). It is generally accepted that plants produce phosphatidylcholine via a mixed CDP-choline and methylation pathway (in [PMID 15147879]) (see pathway superpathway of phosphatidylcholine biosynthesis). Choline kinase activity has been reported from a number of plants such as Arabidopsis [PMID 15147879], soybean [PMID 8934624] and castor bean [PMID 2925673]. In Arabidopsis, this pathway is significant when the plants are under salt stress [PMID 2925673]. In addition, this pathway has been identified in the bacterium Treponema denticola [PMID 14756787].
